Heme O biosynthesis in Pannonibacter indicus

Class: Porphyrin-containing compound metabolism. Proteins placed by automatic annotation (unreviewed entries).

Sub-pathway: heme O from protoheme
Step 1 of 1: heme o synthase (EC 2.5.1.141). Genes: ctaB (Ga0061067_103331, A0A0K6HVN2)
  heme b + (2E,6E)-farnesyl diphosphate + H2O = Fe(II)-heme o + diphosphate [RHEA:28070]
